Organism: Brassica napus
Source: PlantRegMap
Method: promoter motif matches that lie in conserved elements or pass the FunTFBS conservation filter

Targets with a functional binding site (FunTFBS) (67):
BnaA05g29880D, BnaC03g25420D, BnaA02g17070D, BnaA03g02090D, BnaA02g16460D, BnaA04g02760D, BnaA03g46660D, BnaA04g26150D, BnaC04g06970D, BnaC03g34890D, BnaA01g13310D, BnaC03g02540D, BnaCnng08530D, BnaA09g51540D, BnaC04g45010D, BnaA03g29120D, BnaC04g56940D, BnaA03g56810D, BnaA05g08150D, BnaAnng02130D, BnaCnng72650D, BNAC07G20380D, BNAC05G33980D, BnaC03g47100D, BnaC06g24600D,
BnaA04g21040D, BnaA02g27200D, BnaC09g41320D, BnaA02g15990D, BnaA07g35510D, BnaC08g25310D, BnaC09g45790D, BnaUnng02080D, BnaC02g22250D, BNAC06G40440D, BnaA10g21600D, BnaA04g04390D, BnaC01g15350D, BnaC02g21430D, BnaA10g11500D, BnaAnng20980D, BnaC05g30280D, BnaA05g04830D, BnaA05g00780D, BNAA03G39580D, BnaC03g25430D, BnaA02g17080D, BnaC06g23960D, BnaC02g31750D, BnaA02g03730D,
BnaC02g12430D, BnaC08g04730D, BnaCnng71320D, BnaC09g23600D, BnaC07g20590D, BnaCnng77600D, BnaC05g00760D, BnaC07g15480D, BnaCnng73290D, BnaC02g33540D, BnaC02g07510D, BnaC02g35680D, BnaA10g00690D, BnaC04g07270D, BnaC05g51950D, BnaA09g37160D, BnaC02g04020D

Regulon: BnaC04g34700D targets
